Organism: Neobittarella massiliensis (ex Bilen et al. 2018). Proteins placed by automatic annotation (unreviewed entries).

Sub-pathway: XMP from IMP
Step 1 of 1: IMP dehydrogenase (EC 1.1.1.205). Genes: guaB (H8K20_09280, A0A8J6IPD9)
  IMP + NAD(+) + H2O = XMP + NADH + H(+) [RHEA:11708]

Pathway: XMP biosynthesis via de novo pathway (purine metabolism) in Neobittarella massiliensis (ex Bilen et al. 2018).
